Glutathione metabolism in Sphingomonas ginsenosidivorax

Class: Sulfur metabolism. Proteins placed by automatic annotation (unreviewed entries).

Member: glutathione gamma-glutamate hydrolase (EC 3.4.19.13); gamma-glutamyltransferase (EC 2.3.2.2). Genes: ggt (FSB78_12020, A0A5C6UFN2)
  an S-substituted glutathione + H2O = an S-substituted L-cysteinylglycine + L-glutamate [RHEA:59468]
  an N-terminal (5-L-glutamyl)-[peptide] + an alpha-amino acid = 5-L-glutamyl amino acid + an N-terminal L-alpha-aminoacyl-[peptide] [RHEA:23904]
  glutathione + H2O = L-cysteinylglycine + L-glutamate [RHEA:28807]
